AFG1L
Organism: Homo sapiens
Evidence: text mining, prediction, high-throughput screens or automatic expansion of pathway diagrams; not curated as such by hand
Identifier: Q8WV93
Protein name: AFG1-like ATPase

Text-mined or predicted regulation:
STAT1 (Signal transducer and activator of transcription 1-alpha/beta) regulates transcription of AFG1L [PAZAR, DoRothEA confidence D; PMID 17558387]
Transcription factors without a cited paper, each regulates transcription of AFG1L: CEBPA, CTCF, E2F1, EGR1, ETS1, GATA3, HNF4A, MITF, SOX2, TAL1, TFAP2C [PAZAR, DoRothEA confidence D]; HOXA9, ZBTB11 [ReMap, DoRothEA confidence D]; THAP11 [HOCOMOCO, ReMap, DoRothEA confidence C]